Histidine metabolism in Hydrogenoanaerobacterium saccharovorans CGMCC 1 5070
Subsystem of EMBL GEMs Hydrogenoanaerobacterium saccharovorans CGMCC 1 5070, a genome-scale metabolic model of Hydrogenoanaerobacterium saccharovorans CGMCC 1 5070. It holds 10 reactions and 11 genes.
The model file names no subsystems; reactions are grouped by the subsystem or pathway that their identifiers have in BiGG, VMH, KEGG or MetaCyc, so a group may be only a fragment of its pathway.

1. Allantoate amidinohydrolase  reversible, EC 3.5.3.4
   Allantoate + H2O <=> (-)-Ureidoglycolate + Urea  (cytosol)

2. 1-(5-phosphoribosyl)-5-[(5-phosphoribosylamino)methylideneamino)imidazole-4-carboxamide isomerase, EC 5.3.1.16
   1-(5-Phosphoribosyl)-5-[(5-phosphoribosylamino)methylideneamino]imidazole-4-carboxamide <=> 5-[(5-phospho-1-deoxyribulos-1-ylamino)methylideneamino]-1-(5-phosphoribosyl)imidazole-4-carboxamide  (cytosol)
   Genes: WP_092751419.1

3. Imidazole-glycerol-3-phosphate synthase, EC 4.1.3.-
   L-Glutamine + 5-[(5-phospho-1-deoxyribulos-1-ylamino)methylideneamino]-1-(5-phosphoribosyl)imidazole-4-carboxamide => 5-Amino-1-(5-Phospho-D-ribosyl)imidazole-4-carboxamide + D-erythro-1-(Imidazol-4-yl)glycerol 3-phosphate + L-Glutamate + H+  (cytosol)
   Genes: WP_092751417.1 or (WP_092751417.1 and WP_092751421.1)

4. Imidazoleglycerol-phosphate dehydratase, EC 4.2.1.19
   D-erythro-1-(Imidazol-4-yl)glycerol 3-phosphate => H2O + 3-(Imidazol-4-yl)-2-oxopropyl phosphate  (cytosol)
   Genes: WP_092751608.1

5. Histidinol-phosphate transaminase, EC 2.6.1.9
   L-Glutamate + 3-(Imidazol-4-yl)-2-oxopropyl phosphate => 2-Oxoglutarate + L-Histidinol phosphate  (cytosol)
   Genes: WP_092751606.1

6. Histidinol-phosphatase, EC 3.1.3.15
   H2O + L-Histidinol phosphate => L-Histidinol + Phosphate  (cytosol)
   Genes: WP_092751608.1 or WP_092755350.1

7. Histidinol dehydrogenase, EC 1.1.1.23
   H2O + L-Histidinol + 2 NAD+ => 3 H+ + L-Histidine + 2 NADH  (cytosol)
   Genes: WP_092751604.1

8. Phosphoribosylpyrophosphate synthetase, EC 2.7.6.1
   ATP + Alpha-D-Ribose 5-phosphate <=> AMP + H+ + 5-Phospho-alpha-D-ribose 1-diphosphate  (cytosol)
   Genes: WP_092752656.1 or WP_092755880.1

9. ATP phosphoribosyltransferase, EC 2.4.2.17
   ATP + 5-Phospho-alpha-D-ribose 1-diphosphate => Diphosphate + 1-(5-Phosphoribosyl)-ATP  (cytosol)
   Genes: WP_092751423.1

10. Phosphoribosyl-ATP pyrophosphatase, EC 3.6.1.31
   H2O + 1-(5-Phosphoribosyl)-ATP => H+ + Diphosphate + 1-(5-Phosphoribosyl)-AMP  (cytosol)
   Genes: WP_092751413.1

Genes: WP_092751423.1, WP_092751604.1, WP_092751608.1, WP_092755350.1, WP_092751606.1, WP_092751417.1, WP_092751421.1, WP_092751413.1, WP_092751419.1, WP_092752656.1, WP_092755880.1